Pathway: Glycolysis / Gluconeogenesis - Frigidibacter mobilis
KEGG pathway daa00010
Organism: Frigidibacter mobilis (Prokaryotes > Bacteria > Alphaproteobacteria > Frigidibacter)
Projected from a reference pathway through KEGG orthologs, so not all of it need apply to this organism.
Class: Metabolism > Carbohydrate metabolism

Glycolysis (Embden-Meyerhof pathway), glucose => pyruvate (module M00001, complete in this genome)
(1) alpha-D-Glucose => alpha-D-Glucose 6-phosphate. ATP + alpha-D-Glucose <=> ADP + alpha-D-Glucose 6-phosphate (R01786, EC 2.7.1.2). Catalysed by glucokinase: AKL17_1284.
(2) alpha-D-Glucose 6-phosphate <=> D-Fructose 6-phosphate (R13199, EC 5.3.1.9). Catalysed by glucose-6-phosphate isomerase: AKL17_2490.
(3) D-Fructose 6-phosphate => D-Fructose 1,6-bisphosphate. ATP + D-Fructose 6-phosphate <=> ADP + D-Fructose 1,6-bisphosphate (R00756, EC 2.7.1.11). Catalysed by 6-phosphofructokinase 2: AKL17_0258.
(4) D-Fructose 1,6-bisphosphate <=> Glycerone phosphate + D-Glyceraldehyde 3-phosphate (R01068, EC 4.1.2.13). Catalysed by fructose-bisphosphate aldolase, class II: AKL17_0213; fructose-bisphosphate aldolase, class I: AKL17_2654.
(5) Glycerone phosphate <=> D-Glyceraldehyde 3-phosphate. D-Glyceraldehyde 3-phosphate <=> Glycerone phosphate (R01015, EC 5.3.1.1). Catalysed by triosephosphate isomerase (TIM): AKL17_1764.
(6) D-Glyceraldehyde 3-phosphate <=> 3-Phospho-D-glyceroyl phosphate. D-Glyceraldehyde 3-phosphate + Orthophosphate + NAD+ <=> 3-Phospho-D-glyceroyl phosphate + NADH + H+ (R01061, EC 1.2.1.12). Catalysed by glyceraldehyde 3-phosphate dehydrogenase (phosphorylating): AKL17_0214, AKL17_1790, AKL17_1792.
(7) 3-Phospho-D-glyceroyl phosphate <=> 3-Phospho-D-glycerate. ATP + 3-Phospho-D-glycerate <=> ADP + 3-Phospho-D-glyceroyl phosphate (R01512, EC 2.7.2.3). Catalysed by phosphoglycerate kinase: AKL17_1686.
(8) 3-Phospho-D-glycerate <=> 2-Phospho-D-glycerate. 2-Phospho-D-glycerate <=> 3-Phospho-D-glycerate (R01518, EC 5.4.2.12). Catalysed by 2,3-bisphosphoglycerate-independent phosphoglycerate mutase: AKL17_0132.
(9) 2-Phospho-D-glycerate <=> Phosphoenolpyruvate. 2-Phospho-D-glycerate <=> Phosphoenolpyruvate + H2O (R00658, EC 4.2.1.11). Catalysed by enolase 1/2/3: AKL17_1692.
(10) Phosphoenolpyruvate => Pyruvate. ATP + Pyruvate <=> ADP + Phosphoenolpyruvate (R00200, EC 2.7.1.40). Catalysed by pyruvate kinase: AKL17_3494, AKL17_3591.

Gluconeogenesis, oxaloacetate => fructose-6P (module M00003, complete in this genome)
(1) Oxaloacetate => Phosphoenolpyruvate. ATP + Oxaloacetate <=> ADP + Phosphoenolpyruvate + CO2 (R00341, EC 4.1.1.49). Catalysed by phosphoenolpyruvate carboxykinase (ATP): AKL17_0389.
(2) Phosphoenolpyruvate <=> 2-Phospho-D-glycerate. Reaction R00658 (AKL17_1692), as in step 9 of module M00001.
(3) 2-Phospho-D-glycerate <=> 3-Phospho-D-glycerate. Reaction R01518 (AKL17_0132), as in step 8 of module M00001.
(4) 3-Phospho-D-glycerate <=> 3-Phospho-D-glyceroyl phosphate. Reaction R01512 (AKL17_1686), as in step 7 of module M00001.
(5) 3-Phospho-D-glyceroyl phosphate <=> D-Glyceraldehyde 3-phosphate. Reaction R01061 (AKL17_0214, AKL17_1790, AKL17_1792), as in step 6 of module M00001.
(6) D-Glyceraldehyde 3-phosphate <=> Glycerone phosphate. Reaction R01015 (AKL17_1764), as in step 5 of module M00001.
(7) Glycerone phosphate + D-Glyceraldehyde 3-phosphate <=> D-Fructose 1,6-bisphosphate. Reaction R01068 (AKL17_0213, AKL17_2654), as in step 4 of module M00001.
(8) D-Fructose 1,6-bisphosphate => D-Fructose 6-phosphate. D-Fructose 1,6-bisphosphate + H2O <=> D-Fructose 6-phosphate + Orthophosphate (R00762, EC 3.1.3.11). Catalysed by fructose-1,6-bisphosphatase I: AKL17_0217; fructose-1,6-bisphosphatase II / sedoheptulose-1,7-bisphosphatase: AKL17_2753.

Pyruvate oxidation, pyruvate => acetyl-CoA (module M00307, complete in this genome)
(1) Pyruvate + Thiamin diphosphate => 2-(alpha-Hydroxyethyl)thiamine diphosphate. Pyruvate + Thiamin diphosphate <=> 2-(alpha-Hydroxyethyl)thiamine diphosphate + CO2 (R00014, EC 1.2.4.1). Catalysed by pyruvate dehydrogenase E1 component subunit alpha: AKL17_2656; pyruvate dehydrogenase E1 component subunit beta: AKL17_2657.
(2) 2-(alpha-Hydroxyethyl)thiamine diphosphate + Enzyme N6-(lipoyl)lysine <=> [Dihydrolipoyllysine-residue acetyltransferase] S-acetyldihydrolipoyllysine + Thiamin diphosphate (R03270, EC 1.2.4.1). Catalysed by pyruvate dehydrogenase E1 component subunit alpha: AKL17_2656; pyruvate dehydrogenase E1 component subunit beta: AKL17_2657.
(3) [Dihydrolipoyllysine-residue acetyltransferase] S-acetyldihydrolipoyllysine <=> Acetyl-CoA + Enzyme N6-(dihydrolipoyl)lysine. Acetyl-CoA + Enzyme N6-(dihydrolipoyl)lysine <=> CoA + [Dihydrolipoyllysine-residue acetyltransferase] S-acetyldihydrolipoyllysine (R02569, EC 2.3.1.12). Catalysed by pyruvate dehydrogenase E2 component (dihydrolipoyllysine-residue acetyltransferase): AKL17_2659.
Alternative to steps 1-3: Pyruvate => Acetyl-CoA. Pyruvate + CoA + NAD+ <=> Acetyl-CoA + CO2 + NADH + H+ (R00209, EC 1.2.1.104). Catalysed by pyruvate dehydrogenase E1 component subunit alpha: AKL17_2656; pyruvate dehydrogenase E1 component subunit beta: AKL17_2657; dihydrolipoyl dehydrogenase: AKL17_3626, AKL17_2795; pyruvate dehydrogenase E2 component (dihydrolipoyllysine-residue acetyltransferase): AKL17_2659.
(4) Enzyme N6-(dihydrolipoyl)lysine <=> Enzyme N6-(lipoyl)lysine. Enzyme N6-(dihydrolipoyl)lysine + NAD+ <=> Enzyme N6-(lipoyl)lysine + NADH + H+ (R07618, EC 1.8.1.4). Catalysed by dihydrolipoyl dehydrogenase: AKL17_3626, AKL17_2795.

Further reactions
alpha-D-Glucose <=> beta-D-Glucose (R01602, EC 5.1.3.3). Catalysed by aldose 1-epimerase: AKL17_0231.
beta-D-Glucose => beta-D-Glucose 6-phosphate. ATP + beta-D-Glucose <=> ADP + beta-D-Glucose 6-phosphate (R01600, EC 2.7.1.2). Catalysed by glucokinase: AKL17_1284.
alpha-D-Glucose 6-phosphate <=> beta-D-Glucose 6-phosphate (R02739, EC 5.3.1.9). Catalysed by glucose-6-phosphate isomerase: AKL17_2490.
alpha-D-Glucose 6-phosphate <=> beta-D-Fructose 6-phosphate (R02740, EC 5.3.1.9). Catalysed by glucose-6-phosphate isomerase: AKL17_2490.
Pyruvate <=> Phosphoenolpyruvate. ATP + Pyruvate + Orthophosphate <=> AMP + Phosphoenolpyruvate + Diphosphate (R00206, EC 2.7.9.1). Catalysed by pyruvate, orthophosphate dikinase: AKL17_2705.
Acetate => Acetyl-CoA. ATP + Acetate + CoA <=> AMP + Diphosphate + Acetyl-CoA (R00235, EC 6.2.1.1). Catalysed by acetyl-CoA synthetase: AKL17_0305, AKL17_4474.
Acetaldehyde <=> Acetate. Acetaldehyde + NAD+ + H2O <=> Acetate + NADH + H+ (R00710, EC 1.2.1.3). Catalysed by aldehyde dehydrogenase (NAD+): AKL17_3216, AKL17_4669, AKL17_1124, AKL17_0827, AKL17_3300, AKL17_3304, AKL17_4360.
Acetaldehyde <=> Acetate. Acetaldehyde + NADP+ + H2O <=> Acetate + NADPH + H+ (R00711, EC 1.2.1.-). Catalysed by aldehyde dehydrogenase: AKL17_2515.
(S)-Lactate <=> Pyruvate. (S)-Lactate + NAD+ <=> Pyruvate + NADH + H+ (R00703, EC 1.1.1.27). Catalysed by L-lactate dehydrogenase: AKL17_1196.
Ethanol <=> Acetaldehyde. Ethanol + NAD+ <=> Acetaldehyde + NADH + H+ (R00754, EC 1.1.1.1). Catalysed by S-(hydroxymethyl)glutathione dehydrogenase / alcohol dehydrogenase: AKL17_4687, AKL17_0666; alcohol dehydrogenase, propanol-preferring: AKL17_2514.
D-Glucose 1-phosphate <=> alpha-D-Glucose 6-phosphate (R00959, EC 5.4.2.2). Catalysed by phosphoglucomutase: AKL17_4620.
Ethanol => Acetaldehyde. Ethanol + Ubiquinone <=> Acetaldehyde + Ubiquinol (R09479, EC 1.1.5.5). Catalysed by alcohol dehydrogenase (quinone), cytochrome c subunit: AKL17_3963, AKL17_3163.

Modules complete in this genome
Glycolysis, core module involving three-carbon compounds (M00002)
Gluconeogenesis, oxaloacetate => fructose-6P (M00003)
Glycolysis (Embden-Meyerhof pathway), glucose => pyruvate (M00001)
Pyruvate oxidation, pyruvate => acetyl-CoA (M00307)
